Organism: Exophiala mesophila. Proteins placed by automatic annotation (unreviewed entries).

Member: nitrite reductase [NAD(P)H] (EC 1.7.1.4); nitrite reductase (NADH) (EC 1.7.1.15). Genes: PV10_01727 (A0A0D1ZVN8)
  NH4(+) + 3 NAD(+) + 2 H2O = nitrite + 3 NADH + 5 H(+) [RHEA:24628]
  NH4(+) + 3 NADP(+) + 2 H2O = nitrite + 3 NADPH + 5 H(+) [RHEA:24632]

Pathway: nitrate reduction (assimilation) (nitrogen metabolism) in Exophiala mesophila.
